Afu_draft (panAsp-GEM): Reactions with no subsystem (part 6 of 8)
Organism: Aspergillus fumigatus
1247 reactions and 823 genes.

751. acetyl-CoA C-acyltransferase (tetracosanoyl-CoA) (R2682), EC 2.3.1.16
   CoA + 3-oxohexacosanoyl-CoA -> acetyl-CoA + Tetracosanoyl-CoA  (peroxisome)
   Genes: cluster_3646 or cluster_8114

752. acyl-CoA:malonyl-CoA C-acyltransferase(decarboxylating, oxoacyl- and enoyl-reducing and thioester-hydrolysing) (R519), EC 2.3.1.85
   2 NADPH + H2O + 2 B00002 + 2 acetyl-CoA + malonyl-CoA -> 2 NADP(+) + CO2 + 3 CoA + 2 Higher fatty acid  (peroxisome)
   Genes: cluster_162 and cluster_231
   Rhea 14996; KEGG R05188

753. acyl-CoA:malonyl-CoA C-acyltransferase(decarboxylating, oxoacyl- and enoyl-reducing) (R522), EC 2.3.1.86
   NADPH + NADH + 2 acetyl-CoA + malonyl-CoA -> NADP(+) + CO2 + H2O + CoA + NAD(+) + 2 long-chain acyl-CoAs  (peroxisome)
   Genes: cluster_162 and cluster_231
   Rhea 22899; KEGG R05190

754. 3-hydroxyacyl-CoA dehydrogenase (R1420), EC 1.1.1.35
   NAD(+) + 3-hydroxybutanoyl-CoA -> NADH + acetoacetyl-CoA  (peroxisome)
   Genes: cluster_1844

755. NADH pyrophosphatase (R1599), EC 3.6.1.22
   H2O + NAD(+) -> AMP + nicotinamide mononucleotide  (peroxisome)
   Genes: cluster_8698

756. Glyceraldehyde 3-phosphate dehydrogenase (gpdA) (R1222), EC 1.2.1.12
   NAD(+) + (3S)-3-Hydroxyacyl-CoA <-> NADH + 3-Oxoacyl-CoA  (peroxisome)
   Genes: cluster_2887

757. Glyceraldehyde 3-phosphate dehydrogenase (gpdA) (R1230), EC 1.14.19.6
   NAD(+) + 2-methyl-2-hydroxybutyryl-CoA <-> NADH + 2-methylacetoacetyl-CoA  (peroxisome)
   Genes: cluster_1844

758. 3-hydroxyacyl-CoA dehydrogenase (R667), EC 1.1.1.35
   NAD(+) + 3-hydroxyoctadecanoyl-CoA <-> NADH + 3-oxooctadecanoyl-CoA  (peroxisome)
   Genes: cluster_11204 or cluster_12257 or cluster_4396

759. 3-ketoacyl-CoA thiolase (R668), EC 2.3.1.16
   CoA + 3-oxooctadecanoyl-CoA -> palmitoyl-CoA + acetyl-CoA  (peroxisome)
   Genes: cluster_2664 or cluster_3646 or cluster_8114

760. 3-hydroxyacyl-CoA dehydrogenase (3-oxodecanoyl-CoA) (R712), EC 1.1.1.n12, 4.2.1.119
   NAD(+) + 3-hydroxydecanoyl-CoA -> NADH + 3-oxodecanoyl-CoA  (peroxisome)
   Genes: cluster_1844

761. 3-hydroxyacyl-CoA dehydrogenase (3-oxododecanoyl-CoA) (R713), EC 1.1.1.n12, 4.2.1.119
   NAD(+) + 3-hydroxylauroyl-CoA -> NADH + 3-oxolauroyl-CoA  (peroxisome)
   Genes: cluster_1844

762. 3-hydroxyacyl-CoA dehydrogenase (3-oxohexadecanoyl-CoA) (R715), EC 1.1.1.n12, 4.2.1.119
   NAD(+) + (s)-3-hydroxypalmitoyl-coa -> NADH + 3-oxopalmitoyl-CoA  (peroxisome)
   Genes: cluster_1844

763. 3-hydroxyacyl-CoA dehydrogenase (3-oxohexanoyl-CoA) (R716), EC 1.1.1.n12, 4.2.1.119
   NAD(+) + (r)-3-hydroxyhexanoyl-coa <-> NADH + 3-oxohexanoyl-CoA  (peroxisome)

764. acetyl-CoA C-acyltransferase (butanoyl-CoA) (R718), EC 2.3.1.16
   CoA + 3-oxohexanoyl-CoA -> acetyl-CoA + butyryl-CoA  (peroxisome)
   Genes: cluster_3646 or cluster_8114

765. acyl-CoA oxidase (butanoyl-CoA) (R768), EC 1.3.3.6
   oxygen + butyryl-CoA -> H2O2 + Crotonoyl-CoA  (peroxisome)
   Genes: cluster_3362

766. 2-enoyl-CoA hydratase (3-hydroxybutanoyl-CoA) (R294), EC 1.1.1.n12, 4.2.1.119
   H2O + Crotonoyl-CoA <-> (3R)-3-Hydroxybutanoyl-CoA  (peroxisome)
   Genes: cluster_11605 or cluster_1844

767. acyl-CoA oxidase (tetracosanoyl-CoA) (R704), EC 1.3.3.6
   oxygen + Tetracosanoyl-CoA -> H2O2 + trans-tetracos-2-enoyl-coa  (peroxisome)
   Genes: cluster_3362

768. fatty-acid--CoA ligase (lignoceric acid) (R763), EC 6.2.1.3
   CoA + ATP + lignoceric acid <-> AMP + diphosphate + Tetracosanoyl-CoA  (peroxisome)
   Genes: cluster_3212 or cluster_3271

769. aconitase (R2153), EC 4.2.1.79
   2-Methylcitrate <-> (2S,3R)-3-hydroxybutane-1,2,3-tricarboxylate  (mitochondrion)
   Genes: cluster_5276 or cluster_6314

770. acyl carrier protein synthase (R1716), EC 2.7.8.7
   H2O + CoA -> adenosine 3',5'-bisphosphate + pantetheine 4'-phosphate  (mitochondrion)
   Genes: cluster_6891

771. adenylate kinase (GTP) (R2218), EC 2.7.4.10
   AMP + GTP <-> ADP + GDP  (mitochondrion)
   Genes: cluster_13753

772. aldehyde dehydrogenase (2-methylbutanol, NAD) (R2980), EC 1.1.1.-, 1.1.1.1, 1.1.1.284
   NADH + 2-methylbutanal -> NAD(+) + 2-methylbutanol  (cytoplasm)
   Genes: cluster_10256 or cluster_10540 or cluster_1573 or cluster_4118 or cluster_7578 or cluster_8391 or cluster_9943

773. GDPmannose:glycolipid 1,3-alpha-D-mannosyltransferase (R937), EC 2.4.1.132
   GDP-mannose + beta-D-mannosyldiacetylchitobiosyldiphosphodolichol -> GDP + alpha-D-mannosyl-beta-D-mannosyldiacetylchitobiosyldiphosphodolichol  (golgi)
   Genes: cluster_6029 or cluster_6551 or cluster_9083
   Rhea 29518; KEGG R05002

774. GDPmannose:chitobiosyldiphosphodolichol beta-D-mannosyltransferase (R938), EC 2.4.1.142
   GDP-mannose + N,N'-diacetylchitobiosyldiphosphodolichol -> beta-D-mannosyldiacetylchitobiosyldiphosphodolichol + GDP  (nucleus)
   Genes: cluster_7623
   Rhea 13868; KEGG R04502

775. biotin synthase (R259), EC 2.8.1.6
   3 dethiobiotin + Sulfur <-> 3 biotin  (mitochondrion)
   Genes: cluster_7732

776. C-4 methyl sterol oxidase (R2527), EC 1.14.13.72
   NADPH + oxygen + 4alpha-methylzymosterol -> NADP(+) + H2O + zymosterol intermediate 1a  (cytoplasm)

777. C-4 methyl sterol oxidase (R2528), EC 1.14.13.72
   NADPH + oxygen + zymosterol intermediate 1a -> NADP(+) + 2 H2O + zymosterol intermediate 1b  (cytoplasm)

778. C-4 methyl sterol oxidase (R2529), EC 1.14.13.72
   NADPH + oxygen + zymosterol intermediate 1b -> NADP(+) + H2O + zymosterol intermediate 1c  (cytoplasm)

779. glycerol-3-phosphate acyltransferase (R1049), EC 2.3.1.15
   2 H2O [endoplasmic_reticulum] + 3 Glycerone phosphate [endoplasmic_reticulum] + 2 B00002 [endoplasmic_reticulum] + acyl-[acp] (for phospholipids) [endoplasmic_reticulum] -> 3 Acylglycerone phosphate [endoplasmic_reticulum] + Acyl-carrier protein [endoplasmic_reticulum]  (endoplasmic_reticulum)
   Genes: cluster_2528

780. Ethanolamine:oxygen oxidoreductase (deaminating) (R2746), EC 1.4.3.8
   H2O + oxygen + ethanolamine -> NH3 + H2O2 + glycolaldehyde  (cytoplasm)
   Rhea 18584; KEGG R01469

781. ATP diphosphate-lyase (cyclizing; 3',5'-cyclic-AMP-forming) (R2226), EC 4.6.1.1
   dATP -> diphosphate + 3',5'-cyclic dAMP  (cytoplasm)
   Genes: cluster_145

782. 3',5'-cyclic-nucleotide phosphodiesterase (R2204), EC 3.1.4.53
   H2O + 3',5'-cyclic dAMP -> dAMP  (cytoplasm)
   Genes: cluster_1408 or cluster_6109

783. DNA pseudoreaction (R3628)
   0.730272 dTMP + 0.778754 dGMP + 0.778653 dCMP + 0.770179 dAMP -> deoxyribonucleic acids  (cytoplasm)

784. fatty-acid--CoA ligase (dodecanoate) (R563), EC 6.2.1.3
   CoA + ATP + laurate <-> AMP + diphosphate + lauroyl-CoA  (peroxisome)
   Genes: cluster_3212 or cluster_3271

785. fatty-acid--CoA ligase (tetradecanoate) (R567), EC 6.2.1.3
   CoA + ATP + myristate <-> AMP + diphosphate + myristoyl-CoA  (peroxisome)
   Genes: cluster_3212 or cluster_3271 or cluster_4700

786. Ferrocytochrome-c:oxygen oxidoreductase (R1701), EC 1.7.2.1, 1.9.3.1
   oxygen + 4 Ferrocytochrome c -> 2 H2O + 2 PO ratio + 4 Ferricytochrome c  (nucleus)
   Genes: ((cluster_17933 or cluster_18033 or cluster_19855) and cluster_12482 and cluster_14099 and cluster_16444 and cluster_16738 and cluster_17035 and cluster_18727 and cluster_4594) or ((cluster_17933 or cluster_18033 or cluster_19855) and cluster_14310 and cluster_14984 and cluster_17165 and cluster_9991)
   Rhea 11439; KEGG R00081

787. glycogen (starch) synthase (R2080), EC 2.4.1.11, 2.4.1.186
   H2O + 4 UDP-glucose -> 4 UDP + glycogen  (cytoplasm)
   Genes: cluster_3051 and cluster_3086

788. glycogen phosphorylase (R2081), EC 2.4.1.1
   4 phosphate + glycogen -> H2O + 4 alpha-D-glucose 1-phosphate  (cytoplasm)
   Genes: cluster_1869

789. alpha-Amylase (R2097), EC 3.2.1.3, 2.4.1.25, 3.2.1.33
   3 H2O + glycogen -> 4 alpha-D-glucose  (cytoplasm)
   Genes: cluster_183

790. heme O monooxygenase (R2981)
   NADH + oxygen + Heme O -> H2O + NAD(+) + all-trans-Polyprenyl diphosphate  (mitochondrion)
   Genes: (cluster_14840 and cluster_5743) or cluster_6570

791. D-threo-aldose:NAD+ 1-oxidoreductase (R2961), EC 1.1.1.122
   NAD(+) + (2S,3R)-Aldose <-> NADH + (2S,3R)-Aldono-1,5-lactone  (mitochondrion)
   Genes: cluster_7387
   Rhea 19648; KEGG R07148

792. protein acetyllysine N-acetyltransferase (R1609), EC 2.3.1.286
   H2O + NAD(+) + Protein N6-acetyl-L-lysine -> Protein lysine + O-Acetyl-ADP-ribose + nicotinamide  (mitochondrion)
   Genes: cluster_11516 or cluster_4337 or cluster_512 or cluster_8449 or cluster_8943 or cluster_9058
   Rhea 43639; KEGG R10634

793. aldehyde dehydrogenase (R2150)
   H2O + NAD(+) + propanal -> NADH + propionate  (mitochondrion)
   Genes: cluster_2701

794. Glyceraldehyde 3-phosphate dehydrogenase (gpdA) (R1212), EC 1.2.1.12
   NADH + 2 Ferricytochrome b5 <-> NAD(+) + 2 Ferrocytochrome b5  (mitochondrion)
   Genes: cluster_11361

795. Short-chain alcohol dehydrogenases (R244)
   NAD(+) + S-adenosyl-L-methionine + 5-Hydroxyaverantin -> NADH + Averufin  (mitochondrion)
   Genes: cluster_10126

796. Methanol:oxygen oxidereductase (R1580), EC 1.1.3.13
   oxygen + Averufin -> H2O + Versiconal hemiacetal acetate  (mitochondrion)
   Genes: cluster_13205

797. Glyceraldehyde 3-phosphate dehydrogenase (gpdA) (R1221), EC 1.2.1.12
   NAD(+) + 3beta-Hydroxy-Delta5-steroid <-> NADH + 3-Oxo-Delta5-steroid  (mitochondrion)
   Genes: cluster_11036 or cluster_7053

798. 2-oxoisovalerate dehydrogenase complex (R2727), EC 1.2.4.4, 1.8.1.4, 2.3.1.168
   NAD(+) + CoA + (2S)-2-isopropyl-3-oxosuccinate -> 2 CO2 + NADH + 3-isovaleryl-CoA  (mitochondrion)
   Genes: cluster_7271 and cluster_7969 and cluster_9441

799. inositol-1,3,4,5-triphosphate 6-kinase, nucleus (R1367), EC 2.7.1.151
   ATP + 1D-myo-inositol 1,3,4,5-tetrakisphosphate -> ADP + D-myo-inositol (1,3,4,5,6)-pentakisphosphate  (nucleus)
   Genes: cluster_5429

800. IPS phospholipase C (R2477), EC 3.1.4.-
   H2O + mannosylinositol phosphorylceramide B (C26) -> mannose-1D-myo-inositol 1-phosphate + ceramide-2 (C26)  (nucleus)
   Genes: cluster_10067 or cluster_11757 or cluster_5168 or cluster_7662

801. IPS phospholipase C (R2478), EC 3.1.4.-
   H2O + mannosylinositol phosphorylceramide B (C26) -> mannose-1D-myo-inositol 1-phosphate + ceramide-2 (C26)  (mitochondrion)
   Genes: cluster_10067 or cluster_11757 or cluster_5168 or cluster_7662

802. IPS phospholipase C (R2479)
   H2O [endoplasmic_reticulum] + inositol-P-ceramide C (C24) [endoplasmic_reticulum] -> 1D-myo-inositol 1-phosphate [endoplasmic_reticulum] + ceramide-3 [endoplasmic_reticulum]  (endoplasmic_reticulum)
   Genes: cluster_6421

803. ketol-acid reductoisomerase (2-aceto-2-hydroxybutanoate) (R2692), EC 1.1.1.86
   NADPH + acetohydroxybutyrate -> NADP(+) + (2R,3R)-2,3-dihydroxy-3-methylpentanoate  (mitochondrion)
   Genes: cluster_6489

804. 3-Hydroxy-2-methylpropanoyl-CoA hydrolase (R2697), EC 3.1.2.4
   H2O + (S)-3-Hydroxyisobutyryl-CoA -> CoA + 3-hydroxy-2-methylpropanoate  (mitochondrion)
   Genes: cluster_1933
   Rhea 20891; KEGG R03352

805. mevalonate kinase (ctp) (R1552), EC 2.7.1.36
   UTP + (R)-mevalonate -> UDP + (R)-5-Phosphomevalonate  (cytoplasm)
   Genes: cluster_5693

806. mevalonate kinase (gtp) (R1553), EC 2.7.1.36
   GTP + (R)-mevalonate -> GDP + (R)-5-Phosphomevalonate  (cytoplasm)
   Genes: cluster_5693

807. tyrosinase (R1973), EC 1.14.18.1
   L-tyrosine + oxygen -> H2O + L-dopaquinone  (cytoplasm)
   Genes: cluster_16686 or cluster_4302

808. tyrosinase (R1974), EC 1.14.18.1
   oxygen + L-tyrosine -> H2O + L-dopaquinone  (extracellular)
   Genes: cluster_5464

809. myo-inositol-1-phosphate synthase (R1372), EC 5.5.1.4
   D-glucose 6-phosphate -> 1D-myo-inositol 1-phosphate  (cytoplasm)
   Genes: cluster_5836

810. NADH:ubiquinone oxidoreductase (R1706), EC 1.6.5.9
   NADH + Ubiquinone -> NAD(+) + ubiquinol  (mitochondrion)
   Genes: cluster_4502
   Rhea 23155; KEGG R02163

811. Phytosphingosine phosphate lyase (R2480), EC 4.1.2.27
   phytosphingosine 1-phosphate [endoplasmic_reticulum] -> 2-hydroxyhexadecanal [endoplasmic_reticulum] + Ethanolamine phosphate [endoplasmic_reticulum]  (endoplasmic_reticulum)
   Genes: cluster_3978

812. Glutathione S-transferase (R887), EC 2.5.1.18
   2 glutathione + RX -> glutathione disulfide + 2 HX  (mitochondrion)
   Genes: cluster_13315 or cluster_13873 or cluster_13994 or cluster_14482 or cluster_3637

813. long-chain-fatty-acid-CoA ligase (R569), EC 6.2.1.3
   ATP + CoA + heptanoate -> diphosphate + AMP + heptanoyl-CoA  (cytoplasm)
   Genes: cluster_3212 or cluster_3271

814. long-chain-fatty-acid-CoA ligase (R570), EC 6.2.1.3
   CoA + ATP + heptanoate -> AMP + diphosphate + heptanoyl-CoA  (peroxisome)
   Genes: cluster_3212 or cluster_3271

815. Amidophosphoribosyltransferase (R2264), EC 2.4.2.14
   H2O + L-glutamine + 5-phospho-alpha-D-ribose 1-diphosphate -> diphosphate + L-glutamate + 5-phospho-D-ribosylamine  (nucleus)
   Genes: cluster_1297

816. Amidophosphoribosyltransferase (R2265), EC 2.4.2.14
   H2O + L-glutamine + 5-phospho-alpha-D-ribose 1-diphosphate -> L-glutamate + diphosphate + 5-phospho-D-ribosylamine  (cytoplasm)
   Genes: cluster_1297

817. Demethylsterigmatocystin 6-O-methyltransferase (R44), EC 2.1.1.110
   S-adenosyl-L-methionine + Dihydrosterigmatocystin -> S-adenosyl-L-homocysteine + Dihydro-O-methylsterigmatocystin  (nucleus)
   Genes: cluster_8326

818. Demethylsterigmatocystin 6-O-methyltransferase (R45), EC 2.1.1.110
   S-adenosyl-L-methionine + Dihydrosterigmatocystin -> S-adenosyl-L-homocysteine + Dihydro-O-methylsterigmatocystin  (cytoplasm)
   Genes: cluster_8326

819. hydroxyquinol 1,2-dioxygenase (R2898), EC 1.13.11.37
   oxygen + Benzene-1,2,4-triol <-> 2-maleylacetate  (nucleus)
   Genes: cluster_10800

820. hydroxyquinol 1,2-dioxygenase (R2899), EC 1.13.11.37
   oxygen + Benzene-1,2,4-triol <-> 2-maleylacetate  (cytoplasm)
   Genes: cluster_10800

821. Non enzymatic reaction (R371)
   protein (generic compound) + Dolichyl phosphate D-mannose <-> Dolichyl phosphate + O-D-Mannosylprotein  (mitochondrion)
   Genes: cluster_1642

822. Urea carboxylase (R1647), EC 6.3.4.6
   H2O + ATP + CO2 + urea -> ADP + phosphate + urea-1-carboxylate  (nucleus)
   Genes: cluster_812

823. Urea carboxylase (R1667), EC 6.3.4.6
   urea-1-carboxylate -> 2 CO2 + 2 NH3  (nucleus)
   Genes: cluster_812

824. Methionine synthase (R455), EC 2.1.1.13
   L-homocysteine + 5-Methyltetrahydrofolate -> tetrahydrofolate + L-methionine  (cytoplasm)
   Genes: cluster_9059

825. 6,7-dimethyl-8-(1-D-ribityl)lumazine:6,7-dimethyl-8-(1-D-ribityl)lumazine 2,3-butanediyltransferase (R2423), EC 2.5.1.9
   6,7-dimethyl-8-(1-D-ribityl)lumazine -> 5-amino-6-(D-ribitylamino)uracil + riboflavin  (nucleus)
   Genes: cluster_14067

826. 6,7-dimethyl-8-(1-D-ribityl)lumazine:6,7-dimethyl-8-(1-D-ribityl)lumazine 2,3-butanediyltransferase (R2424), EC 2.5.1.9
   6,7-dimethyl-8-(1-D-ribityl)lumazine -> riboflavin + 5-amino-6-(D-ribitylamino)uracil  (cytoplasm)
   Genes: cluster_14067

827. Fructose-2,6-bisphosphatase (R1189), EC 3.1.3.11
   H2O + Hept-2-enoyl-CoA <-> 3-hydroxyheptanoyl-CoA  (cytoplasm)
   Genes: cluster_12351

828. Fructose-2,6-bisphosphatase (R1190), EC 3.1.3.11
   H2O + Hept-2-enoyl-CoA <-> 3-hydroxyheptanoyl-CoA  (peroxisome)
   Genes: cluster_12351

829. Fatty-acid synthase (R576), EC 2.3.1.85
   2 NADPH + Acetyl-[acyl-carrier protein] + Malonyl-[acyl-carrier protein] -> 2 NADP(+) + CO2 + H2O + Acyl-carrier protein + Butyryl-[acp]  (peroxisome)
   Genes: cluster_162 and cluster_231

830. Fatty-acid synthase (R579), EC 2.3.1.85
   2 NADPH + Malonyl-[acyl-carrier protein] + Butyryl-[acp] -> 2 NADP(+) + CO2 + H2O + Acyl-carrier protein + Hexanoyl-[acp]  (peroxisome)
   Genes: cluster_162 and cluster_231

831. Fatty-acid synthase (R603), EC 2.3.1.85
   2 NADPH + Malonyl-[acyl-carrier protein] + Hexadecanoyl-[acp] -> 2 NADP(+) + CO2 + H2O + Acyl-carrier protein + Octadecanoyl-[acyl-carrier protein]  (cytoplasm)
   Genes: cluster_162 and cluster_231

832. Fatty-acid synthase (R604), EC 2.3.1.85
   2 NADPH + Malonyl-[acyl-carrier protein] + Hexadecanoyl-[acp] -> 2 NADP(+) + CO2 + H2O + Acyl-carrier protein + Octadecanoyl-[acyl-carrier protein]  (peroxisome)
   Genes: cluster_162 and cluster_231

833. 2-octaprenyl-3-methyl-6-methoxy-1,4-benzoquinol hydroxylase (R2635), EC 1.14.13.-
   NADPH [endoplasmic_reticulum] + oxygen [endoplasmic_reticulum] + 8-O-methylsterigmatocystin [endoplasmic_reticulum] -> H2O [endoplasmic_reticulum] + NADP(+) [endoplasmic_reticulum] + aflatoxin B1 [endoplasmic_reticulum]  (endoplasmic_reticulum)
   Genes: cluster_5073

834. Non enzymatic reaction (R372)
   (Alginate)n <-> Oligouronide with 4-deoxy-alpha-L-erythro-hex-4-enopyranuronosyl group  (extracellular)
   Genes: cluster_10885 or cluster_8750 or cluster_8958 or cluster_9045

835. 5'-phosphate synthase pdxT subunit (R2754), EC 4.3.3.6
   D-glyceraldehyde 3-phosphate + D-ribulose 5-phosphate -> phosphate + pyridoxal 5'-phosphate  (mitochondrion)
   Genes: cluster_11664

836. Citrate synthase (citA) (R324), EC 2.3.3.1
   CoA + 3-oxononanoyl-CoA -> acetyl-CoA + heptanoyl-CoA  (mitochondrion)
   Genes: cluster_2664 or cluster_3646

837. Aspartate alpha-decarboxylase (R28), EC 4.1.1.15
   N-carbamoyl-beta-alanine -> CO2 + NH3 + beta-alanine  (mitochondrion)
   Genes: cluster_2949

838. Citrate synthase (citA) (R326), EC 2.3.3.1
   CoA + 3-oxoundecanoyl-CoA -> acetyl-CoA + Nonanoyl-CoA  (mitochondrion)
   Genes: cluster_2664 or cluster_3646

839. Sphingosine-1-phosphate lyase (R2488), EC 4.1.2.27
   phytosphingosine 1-phosphate [endoplasmic_reticulum] -> H2O [endoplasmic_reticulum] + Ethanolamine phosphate [endoplasmic_reticulum] + hexadecanal [endoplasmic_reticulum]  (endoplasmic_reticulum)
   Genes: cluster_3978

840. Methanol:oxygen oxidereductase (R1577), EC 1.1.3.13
   oxygen + (S)-reticuline <-> H2O2 + (S)-scoulerine  (nucleus)
   Genes: cluster_7087

841. Methanol:oxygen oxidereductase (R1578), EC 1.1.3.13
   oxygen + (S)-reticuline <-> H2O2 + (S)-scoulerine  (cytoplasm)
   Genes: cluster_7087

842. 4-amino-5-hydroxymethyl-2-methylpyrimidine synthetase (R2617)
   5-amino-1-(5-phospho-D-ribosyl)imidazole -> phosphate + glycolaldehyde + 4-amino-5-hydroxymethyl-2-methylpyrimidine  (cytoplasm)

843. Thiamin hydrolase (R2620), EC 3.5.99.2
   H2O + 4-Amino-5-aminomethyl-2-methylpyrimidine <-> NH3 + 4-amino-5-hydroxymethyl-2-methylpyrimidine  (cytoplasm)
   Genes: cluster_83

844. Phospholipase C (R994), EC 3.1.4.3
   H2O + phosphatidylcholine -> choline phosphate + Diacylglycerol  (extracellular)
   Genes: cluster_5630 or cluster_7262 or cluster_7742

845. Phospholipase C (R995), EC 3.1.4.3
   H2O + Phosphatidylethanolamine -> Ethanolamine phosphate + Diacylglycerol  (extracellular)
   Genes: cluster_5630 or cluster_7262 or cluster_7742

846. 5-formyltetrahydrofolate cyclo-ligase (R804), EC 6.3.3.2
   ATP + 10-Formyltetrahydrofolate -> ADP + phosphate + 5-Methyltetrahydrofolate  (nucleus)
   Genes: cluster_9781

847. 5-formyltetrahydrofolate cyclo-ligase (R805), EC 6.3.3.2
   ATP + 10-Formyltetrahydrofolate -> phosphate + ADP + 5-Methyltetrahydrofolate  (mitochondrion)
   Genes: cluster_9781

848. bicarbonate formation (R2984)
   CO2 + H2O <-> bicarbonate  (cytoplasm)
   Genes: cluster_12439 or cluster_14290 or cluster_16224

849. Pantothenate kinase (R1723), EC 2.7.1.33
   ATP + (R)-pantothenate -> ADP + (R)-4'-phosphopantothenate  (nucleus)
   Genes: cluster_7750

850. Pantothenate kinase (R1724), EC 2.7.1.33
   ATP + (R)-pantothenate -> ADP + (R)-4'-phosphopantothenate  (cytoplasm)
   Genes: cluster_7750

851. dephospho-CoA kinase (R2985)
   ATP + dephospho-CoA -> ADP + CoA  (cytoplasm)

852. Beta-glucuronidase (R1747), EC 3.2.1.31
   beta-D-glucosiduronic acids -> D-glucuronate + B00002  (extracellular)
   Genes: cluster_2178

853. Carbamoyl-phosphate synthetase, aspartate transcarbamylase, and glutamine amidotransferase (R2353), EC 2.1.3.2, 6.3.5.5
   CO2 + 2 ATP + L-glutamine -> 2 ADP + phosphate + L-glutamate + carbamoyl phosphate  (cytoplasm)
   Genes: cluster_7805 and cluster_87

854. Carbamoyl-phosphate synthetase, aspartate transcarbamylase, and glutamine amidotransferase (R2354), EC 2.1.3.2, 6.3.5.5
   CO2 + 2 ATP + L-glutamine -> phosphate + 2 ADP + L-glutamate + carbamoyl phosphate  (mitochondrion)
   Genes: cluster_7805 and cluster_87

855. 2-octaprenyl-3-methyl-6-methoxy-1,4-benzoquinol hydroxylase (R2636), EC 1.14.13.-
   NADPH [endoplasmic_reticulum] + oxygen [endoplasmic_reticulum] + 8-O-methylsterigmatocystin [endoplasmic_reticulum] -> H2O [endoplasmic_reticulum] + NADP(+) [endoplasmic_reticulum] + Aflatoxin G1 [endoplasmic_reticulum]  (endoplasmic_reticulum)
   Genes: cluster_5783

856. Methanol:oxygen oxidereductase (R1579), EC 1.1.3.13
   oxygen + Averufin -> H2O + Versiconal hemiacetal acetate  (extracellular)
   Genes: cluster_13205

857. 2-Phenylacetate 5-hydroxylase (R1985)
   oxygen + 2 2-Nitropropane -> 2 acetone + 2 nitrite  (peroxisome)
   Genes: cluster_10271 or cluster_10382 or cluster_10654 or cluster_10848

858. 2-Phenylacetate 5-hydroxylase (R1986)
   oxygen + 2 2-Nitropropane -> 2 nitrite + 2 acetone  (cytoplasm)
   Genes: cluster_10271 or cluster_10382 or cluster_10654 or cluster_10848

859. Nitrite reductase (R1642), EC 1.7.1.4
   3 NADPH + nitrite -> 3 NADP(+) + H2O + ammonium hydroxide  (cytoplasm)
   Genes: cluster_1135

860. Nitrite reductase (R1655), EC 1.7.1.4
   3 NADPH + nitrite -> 3 NADP(+) + H2O + Ammonium hydroxide  (cytoplasm)
   Genes: cluster_1135

861. 2-Phenylacetate 5-hydroxylase (R1987)
   oxygen + 2 2-Nitropropane -> 2 nitrite + 2 acetone  (mitochondrion)
   Genes: cluster_10271 or cluster_10382 or cluster_10654 or cluster_10848

862. nitric-oxide:ferricytochrome-c oxidoreductase (R1666), EC 1.7.2.1
   H2O + Ferricytochrome c + nitric oxide <-> nitrite + Ferrocytochrome c  (mitochondrion)
   Genes: cluster_5252

863. Ferrocytochrome-c:oxygen oxidoreductase (R1702), EC 1.7.2.1, 1.9.3.1
   oxygen + 4 Ferrocytochrome c -> 2 H2O + 4 Ferricytochrome c + 2 PO ratio  (mitochondrion)
   Genes: ((cluster_17933 or cluster_18033 or cluster_19855) and cluster_12482 and cluster_14099 and cluster_16444 and cluster_16738 and cluster_17035 and cluster_18727 and cluster_4594) or ((cluster_17933 or cluster_18033 or cluster_19855) and cluster_14310 and cluster_14984 and cluster_17165 and cluster_9991)
   Rhea 11439; KEGG R00081

864. NADPH-ferrihemoprotein reductase (cprA) (R1696), EC 1.6.2.4
   NADPH + 2 Ferricytochrome c -> NADP(+) + 2 Ferrocytochrome c  (mitochondrion)
   Genes: cluster_3399

865. ubiquinol:ferricytochrome c reductase (R1703)
   ubiquinol + 2 Ferricytochrome c -> Ubiquinone + 2 Ferrocytochrome c  (mitochondrion)
   Genes: cluster_11364 and cluster_12109 and cluster_16452 and cluster_17755 and cluster_18752 and cluster_7564
   Rhea 11487; KEGG R02161

866. Biotin synthase (R262), EC 2.8.1.6
   3 S-adenosyl-L-methionine + 3 dethiobiotin + Sulfur -> 3 2'-deoxyadenosine + 3 L-methionine + 3 biotin  (mitochondrion)
   Genes: cluster_7732

867. Methionyl-tRNA synthetase (R473), EC 6.1.1.10
   7 ATP + 6 L-methionine + 4 transfer RNA -> 2 H2O + AMP + 8 diphosphate + 6 L-methionyl-tRNA(Met)  (mitochondrion)
   Genes: cluster_3687 or cluster_4689

868. 1-aminocyclopropane-1-carboxylate deaminase (R2158), EC 3.5.99.7
   H2O + 1-aminocyclopropanecarboxylate -> 2-oxobutanoate + NH3  (cytoplasm)
   Genes: cluster_10040 or cluster_7961

869. 1-aminocyclopropane-1-carboxylate deaminase (R2159), EC 3.5.99.7
   H2O + 1-aminocyclopropanecarboxylate -> 2-oxobutanoate + NH3  (mitochondrion)
   Genes: cluster_10040 or cluster_7961

870. 4-coumarate-CoA ligase (R775), EC 6.2.1.12
   ATP + CoA + trans-4-coumarate -> diphosphate + AMP + 4-coumaroyl-CoA  (cytoplasm)
   Genes: cluster_5118

871. enoyl-CoA hydratase (R2630), EC 4.2.1.17
   H2O + 4-coumaroyl-CoA <-> 3-(4-hydroxyphenyl)-3-hydroxy-propionyl-CoA  (cytoplasm)
   Genes: cluster_12213 or cluster_13086

872. 4-coumarate-CoA ligase (R776), EC 6.2.1.12
   CoA + ATP + trans-4-coumarate -> AMP + diphosphate + 4-coumaroyl-CoA  (peroxisome)
   Genes: cluster_5118

873. 1-Phosphatidyl-D-myo-inositol inositolphosphohydrolase (cyclic-phosphate-forming) (R2986), EC 4.6.1.13
   1-phosphatidyl-1D-myo-inositol <-> Diacylglycerol + 1D-myo-inositol 1,2-cyclic phosphate  (nucleus)
   Genes: cluster_6459
   Rhea 17096; KEGG R03364

874. Triacylglycerol lipase (R992), EC 3.1.1.3
   3 Diacylglycerol + Acyl-carrier protein -> 2 H2O + 2 B00002 + Acyl-[acp] + 3 1-monoglycerides  (nucleus)
   Genes: cluster_10616 or cluster_2482 or cluster_3866 or cluster_4166

875. acyl-CoA:malonyl-CoA C-acyltransferase(decarboxylating, oxoacyl- and enoyl-reducing and thioester-hydrolysing) (R517), EC 2.3.1.85
   H2O + 2 NADPH + 2 B00002 + 2 acetyl-CoA + malonyl-CoA -> CO2 + 3 CoA + 2 NADP(+) + 2 Higher fatty acid  (nucleus)
   Genes: cluster_162 and cluster_231
   Rhea 14996; KEGG R05188

876. Fatty-acid synthase (R607), EC 2.3.1.85
   18 NADPH + 9 Malonyl-[acyl-carrier protein] + Acyl-[acp] -> 9 CO2 + 18 NADP(+) + 9 Acyl-carrier protein + Eicosanoic acid-[acp]  (nucleus)
   Genes: cluster_265

877. Triacylglycerol lipase (R989), EC 3.1.1.3
   3 Triacylglycerol + Acyl-carrier protein -> 2 H2O + 2 B00002 + 3 Diacylglycerol + Acyl-[acp]  (nucleus)
   Genes: cluster_10616 or cluster_2482 or cluster_3866 or cluster_4166

878. Fatty-acid synthase (R609), EC 2.3.1.85
   12 NADPH + 7 Malonyl-[acyl-carrier protein] + Acyl-[acp] -> 7 CO2 + 12 NADP(+) + 7 Acyl-carrier protein + Hexadecadienoic acid-[acp]  (nucleus)
   Genes: cluster_265

879. 3-oxoacyl-[acyl-carrier-protein] synthase (R616), EC 2.3.1.41
   Malonyl-[acyl-carrier protein] + Acyl-[acp] -> CO2 + Acyl-carrier protein + 3-oxoacyl-[acp]  (nucleus)
   Genes: cluster_94

880. Fatty-acid synthase (R621), EC 2.3.1.85
   13 NADPH + 8 Malonyl-[acyl-carrier protein] + Acyl-[acp] -> 8 CO2 + 13 NADP(+) + 8 Acyl-carrier protein + octadecatrienoyl-[acp]  (nucleus)
   Genes: cluster_265

881. Fatty-acid synthase (R626), EC 2.3.1.85
   38 NADPH + 19 Malonyl-[acyl-carrier protein] + 2 Acyl-[acp] -> 19 CO2 + 38 NADP(+) + 19 Acyl-carrier protein + 2 Heptadecanoic acid-[acp]  (nucleus)
   Genes: cluster_265

882. 3-oxoacyl-[acyl-carrier-protein] synthase (R665), EC 2.3.1.41
   Malonyl-[acyl-carrier protein] + Heptadecanoic acid-[acp] -> CO2 + Acyl-carrier protein + 3-oxononadecanoyl-[acp]  (nucleus)
   Genes: cluster_7640

883. [ACP]acetyltransferase (R635), EC 2.3.1.38
   acetyl-CoA + Acyl-[acp] -> CoA + Acetyl-[acyl-carrier protein]  (nucleus)
   Genes: cluster_162

884. Fatty-acid synthase (R574), EC 2.3.1.85
   2 NADPH + Malonyl-[acyl-carrier protein] + Acetyl-[acyl-carrier protein] -> H2O + CO2 + 2 NADP(+) + Acyl-carrier protein + Butyryl-[acp]  (nucleus)
   Genes: cluster_162 and cluster_231

885. Fatty-acid synthase (R577), EC 2.3.1.85
   2 NADPH + Malonyl-[acyl-carrier protein] + Butyryl-[acp] -> H2O + CO2 + 2 NADP(+) + Acyl-carrier protein + Hexanoyl-[acp]  (nucleus)
   Genes: cluster_162 and cluster_231

886. Fatty-acid synthase (R640), EC 2.3.1.85
   34 NADPH + 17 Malonyl-[acyl-carrier protein] + 2 Acyl-[acp] -> 17 CO2 + 34 NADP(+) + 17 Acyl-carrier protein + 2 Pentadecanoyl-[acp]  (nucleus)
   Genes: cluster_265

887. 3-oxoacyl-[acyl-carrier-protein] synthase (R681), EC 2.3.1.41
   Malonyl-[acyl-carrier protein] + Pentadecanoyl-[acp] -> CO2 + Acyl-carrier protein + 3-oxoheptadecanoyl-[acp]  (nucleus)
   Genes: cluster_7640

888. polyketide synthase (R690), EC 1.6.5.3, 1.1.1.100
   11 NADPH + 6 Malonyl-[acyl-carrier protein] + Acyl-[acp] -> 6 CO2 + 11 NADP(+) + 6 Acyl-carrier protein + trans-Tetradec-2-enoyl-[acp]  (nucleus)
   Genes: cluster_265

889. Amine oxidase (maoN, AO-I, AO-II) (R2988), EC 1.4.3.6
   H2O + oxygen + n-butylamine <-> NH3 + H2O2 + butanal  (nucleus)
   Genes: cluster_6876

890. Amine oxidase (maoN, AO-I, AO-II) (R2989), EC 1.4.3.6
   H2O + oxygen + n-butylamine <-> NH3 + H2O2 + butanal  (cytoplasm)
   Genes: cluster_6876

891. Phosphatidylserine decarboxylase (R1061), EC 4.1.1.65
   Phosphatidylserine used for phosphatidylethanolamine -> CO2 + Phosphatidylethanolamine  (nucleus)
   Genes: cluster_1145 or cluster_3958 or cluster_7646

892. Phosphatidylserine decarboxylase (R1062), EC 4.1.1.65
   Phosphatidylserine used for phosphatidylethanolamine -> CO2 + Phosphatidylethanolamine  (cytoplasm)
   Genes: cluster_1145 or cluster_3958 or cluster_7646

893. Phospholipase a2/lecithinase A/phosphatidase/phosphatidolipase/phospholipase a (R1068), EC 3.1.1.4
   Phosphatidylethanolamine -> 0.015 myristate + 0.24 palmitate + 0.046 palmitoleate + 0.093 stearate + 0.135 (9Z)-Octadecenoic acid + 0.282 linoleate + 0.03 laurate + 0.001 Pentadecanoic acid + 2-Acyl-sn-glycero-3-phosphoethanolamine + 0.002 icosanoate + 0.011 Tetradecenoate + 0.039 Hexadecadienoate + 0.041 Heptadecanoate + 0.065 Octadecatrienoate  (cytoplasm)
   Genes: cluster_13187 or cluster_3496

894. fatty-acid--CoA ligase (octadecenoate) (R757), EC 6.2.1.3
   ATP + CoA + (9Z)-Octadecenoic acid <-> diphosphate + AMP + oleoyl-CoA  (cytoplasm)
   Genes: cluster_3212 or cluster_3271

895. stearoyl-CoA 12-desaturase (R615), EC 1.13.11.60
   linoleate + oxygen <-> 8(R)-HPODE  (cytoplasm)
   Genes: cluster_1141

896. fatty-acid--CoA ligase (dodecanoate) (R562), EC 6.2.1.3
   ATP + CoA + laurate <-> diphosphate + AMP + lauroyl-CoA  (cytoplasm)
   Genes: cluster_3212 or cluster_3271

897. fatty-acid--CoA ligase (tetradecanoate) (R566), EC 6.2.1.3
   ATP + CoA + myristate <-> diphosphate + AMP + myristoyl-CoA  (cytoplasm)
   Genes: cluster_3212 or cluster_3271 or cluster_4700

898. fatty-acid--CoA ligase (arachidate) (R760), EC 6.2.1.3
   ATP + CoA + icosanoate <-> diphosphate + AMP + Eicosanoyl-CoA  (cytoplasm)
   Genes: cluster_3212 or cluster_3271

899. Succinate dehydrogenase (R349), EC 1.3.99.1
   FAD + Eicosanoyl-CoA -> FADH2 + Eicos-2-enoyl-CoA  (cytoplasm)
   Genes: cluster_5565 or cluster_7128

900. Fructose-2,6-bisphosphatase (R1226), EC 3.1.3.11
   H2O + Eicos-2-enoyl-CoA <-> 3-hydroxyicosanoyl-CoA  (cytoplasm)
   Genes: cluster_12351

901. fatty-acid--CoA ligase (hexadecenoate) (R752), EC 6.2.1.3
   ATP + CoA + palmitoleate <-> diphosphate + AMP + palmitoleoyl-CoA  (cytoplasm)
   Genes: cluster_3212 or cluster_3271

902. Acyl-CoA synthetase (R645), EC 6.2.1.3
   ATP + CoA + Tetradecenoate -> diphosphate + AMP + trans-tetradec-2-enoyl-CoA  (cytoplasm)
   Genes: cluster_4700

903. Propanoate:CoA ligase (AMP-forming) (R2160), EC 6.2.1.1, 6.2.1.17
   ATP + CoA + Pentadecanoic acid -> diphosphate + AMP + Pentadecanoyl-CoA  (cytoplasm)
   Genes: cluster_4700

904. Methanol:oxygen oxidereductase (R1581), EC 1.1.3.13
   oxygen [endoplasmic_reticulum] + Alkane [endoplasmic_reticulum] + [Reduced NADPH---hemoprotein reductase] [endoplasmic_reticulum] <-> H2O [endoplasmic_reticulum] + [Oxidized NADPH---hemoprotein reductase] [endoplasmic_reticulum] + ROH [endoplasmic_reticulum]  (endoplasmic_reticulum)
   Genes: cluster_615

905. Fructose-2,6-bisphosphatase (R1201), EC 3.1.3.11
   H2O + Non-2-enoyl-CoA <-> 3-hydroxynonanoyl-CoA  (cytoplasm)
   Genes: cluster_12351

906. Fructose-2,6-bisphosphatase (R1202), EC 3.1.3.11
   H2O + Non-2-enoyl-CoA <-> 3-hydroxynonanoyl-CoA  (peroxisome)
   Genes: cluster_12351

907. gentisate 1,2-dioxygenase (R1991), EC 1.13.11.4
   oxygen + 2,5-dihydroxybenzoate <-> 3-maleylpyruvate  (nucleus)
   Genes: cluster_10407

908. gentisate 1,2-dioxygenase (R1992), EC 1.13.11.4
   oxygen + 2,5-dihydroxybenzoate <-> 3-maleylpyruvate  (cytoplasm)
   Genes: cluster_10407

909. Oxalate decarboxylase (R1288), EC 4.1.1.2
   oxalate -> CO2 + formate  (extracellular)
   Genes: cluster_7365

910. Triacylglycerol lipase (R997), EC 3.1.1.3
   H2O + Triacylglycerol -> Diacylglycerol + 0.471 Hexadecanoyl-[acp] + 0.1535 Octadecanoyl-[acyl-carrier protein] + 0.5328 Octadecenoyl-[acp] + 2.4861 Linolenoyl-[acp] + 0.0242 Hexadecenoyl-[acp]  (nucleus)
   Genes: cluster_10616 or cluster_4166

911. Fatty-acid synthase (R648), EC 2.3.1.85
   Malonyl-[acyl-carrier protein] + Octadecanoyl-[acyl-carrier protein] -> CO2 + Acyl-carrier protein + 3-oxoeicosanoyl-[acp]  (nucleus)
   Genes: cluster_7640

912. Fatty-acid synthase (R602), EC 2.3.1.85
   2 NADPH + Malonyl-[acyl-carrier protein] + Hexadecanoyl-[acp] -> H2O + CO2 + 2 NADP(+) + Acyl-carrier protein + Octadecanoyl-[acyl-carrier protein]  (nucleus)
   Genes: cluster_162 and cluster_231

913. stearoyl-CoA 12-desaturase (R614), EC 1.13.11.60
   oxygen + linoleate <-> 8(R)-HPODE  (nucleus)
   Genes: cluster_1141

914. Methanol:oxygen oxidereductase (R1583), EC 1.1.3.13
   oxygen + Reduced acceptor <-> H2O + Acceptor + [(1->4)-beta-D-Glucosyl]n-(1->4)-D-glucono-1,5-lactone  (extracellular)
   Genes: cluster_11055 or cluster_14023 or cluster_3576 or cluster_4954 or cluster_6710 or cluster_7668 or cluster_8662 or cluster_8690 or cluster_9082

915. Fatty acid synthase/Polyketide syntase (R241)
   oxygen + acetyl-CoA + 9 malonyl-CoA -> Norsolorinic acid  (nucleus)
   Genes: cluster_147

916. Fructose-2,6-bisphosphatase (R1204), EC 3.1.3.11
   2 R'-SH + ROOH -> H2O + ROH + Oxidized thiol-containing reductant  (cytoplasm)
   Genes: cluster_13511 or cluster_15624 or cluster_1866

917. Phosphofructokinase (R848), EC 2.7.1.11
   ATP + tagatose 6-phosphate <-> ADP + D-tagatofuranose 1,6-bisphosphate  (cytoplasm)
   Genes: cluster_2397

918. Phosphofructokinase (R849), EC 2.7.1.11
   ATP + tagatose 6-phosphate <-> ADP + D-tagatofuranose 1,6-bisphosphate  (mitochondrion)
   Genes: cluster_2397

919. Acyl-CoA synthetase (R619), EC 6.2.1.3
   ATP + hexanoate + CoA -> H2O + diphosphate + AMP + hexanoyl-CoA  (extracellular)
   Genes: cluster_13801

920. Phosphatidylglycerol cholinephosphohydrolase (R1063), EC 3.1.4.3, 3.1.4.-
   H2O + ceramide phosphocholines -> choline phosphate + ceramides  (extracellular)
   Genes: cluster_2669 or cluster_6421

921. Phosphatidylglycerol cholinephosphohydrolase (R1064), EC 3.1.4.3, 3.1.4.-
   H2O + ceramide phosphocholines -> choline phosphate + ceramides  (cytoplasm)
   Genes: cluster_2669 or cluster_6421